A KEGG organism pathway
Organism: Mycoplasma bradburyae (Prokaryotes > Bacteria > Mycoplasmatota > Mycoplasma)
Derived from the reference map by orthology, which does not show that the pathway is active here.

Reaction sequence 1:
1. Pyruvate + Thiamin diphosphate => 2-(alpha-Hydroxyethyl)thiamine diphosphate. Pyruvate + Thiamin diphosphate <=> 2-(alpha-Hydroxyethyl)thiamine diphosphate + CO2 (R00014, EC 1.2.4.1). Catalysed by pyruvate dehydrogenase E1 component subunit alpha: pdhA (NMG68_02450); pyruvate dehydrogenase E1 component subunit beta: NMG68_02445.
2. 2-(alpha-Hydroxyethyl)thiamine diphosphate + Enzyme N6-(lipoyl)lysine <=> [Dihydrolipoyllysine-residue acetyltransferase] S-acetyldihydrolipoyllysine + Thiamin diphosphate (R03270, EC 1.2.4.1). Catalysed by pyruvate dehydrogenase E1 component subunit alpha: pdhA; pyruvate dehydrogenase E1 component subunit beta: NMG68_02445.
3. [Dihydrolipoyllysine-residue acetyltransferase] S-acetyldihydrolipoyllysine <=> Acetyl-CoA + Enzyme N6-(dihydrolipoyl)lysine. Acetyl-CoA + Enzyme N6-(dihydrolipoyl)lysine <=> CoA + [Dihydrolipoyllysine-residue acetyltransferase] S-acetyldihydrolipoyllysine (R02569, EC 2.3.1.12). Catalysed by pyruvate dehydrogenase E2 component (dihydrolipoyllysine-residue acetyltransferase): NMG68_02440.
- Alternative to steps 1-3: Pyruvate => Acetyl-CoA. Pyruvate + CoA + NAD+ <=> Acetyl-CoA + CO2 + NADH + H+ (R00209, EC 1.2.1.104). Catalysed by pyruvate dehydrogenase E1 component subunit alpha: pdhA; pyruvate dehydrogenase E1 component subunit beta: NMG68_02445; dihydrolipoyl dehydrogenase: lpdA (NMG68_02435); pyruvate dehydrogenase E2 component (dihydrolipoyllysine-residue acetyltransferase): NMG68_02440.
4. Enzyme N6-(dihydrolipoyl)lysine <=> Enzyme N6-(lipoyl)lysine. Enzyme N6-(dihydrolipoyl)lysine + NAD+ <=> Enzyme N6-(lipoyl)lysine + NADH + H+ (R07618, EC 1.8.1.4). Catalysed by dihydrolipoyl dehydrogenase: lpdA.

Reaction sequence 2:
1. Acetyl-CoA <=> Acetyl phosphate. Acetyl-CoA + Orthophosphate <=> CoA + Acetyl phosphate (R00230, EC 2.3.1.8). Catalysed by phosphate acetyltransferase: pta (NMG68_03120).
2. Acetyl phosphate <=> Acetate. ATP + Acetate <=> ADP + Acetyl phosphate (R00315, EC 2.7.2.1). Catalysed by acetate kinase: NMG68_02460.

Further reactions:
- Phosphoenolpyruvate => Pyruvate. ATP + Pyruvate <=> ADP + Phosphoenolpyruvate (R00200, EC 2.7.1.40). Catalysed by pyruvate kinase: pyk (NMG68_02420).
- Phosphoenolpyruvate => Pyruvate. Nucleoside triphosphate + Pyruvate <=> NDP + Phosphoenolpyruvate (R02320, EC 2.7.1.40). Catalysed by pyruvate kinase: pyk.
- (S)-Lactate <=> Pyruvate. (S)-Lactate + NAD+ <=> Pyruvate + NADH + H+ (R00703, EC 1.1.1.27). Catalysed by L-lactate dehydrogenase: NMG68_00355.

This pathway is Pyruvate metabolism - Mycoplasma bradburyae.
KEGG pathway mbra00620
Class: Metabolism > Carbohydrate metabolism

Modules complete in this genome:
- Phosphate acetyltransferase-acetate kinase pathway, acetyl-CoA => acetate (M00579)
- Pyruvate oxidation, pyruvate => acetyl-CoA (M00307)
